Pathway: Pantothenate and CoA biosynthesis - Strongylocentrotus purpuratus (purple sea urchin)
KEGG pathway spu00770
Organism: Strongylocentrotus purpuratus (purple sea urchin) (Eukaryotes > Animals > other Deuterostomes > Echinoderms)
Derived from the reference map by orthology, which does not show that the pathway is active here.
Class: Metabolism > Metabolism of cofactors and vitamins

## Coenzyme A biosynthesis, pantothenate => CoA (module M00120, complete in this genome)
(1) Pantothenate => D-4'-Phosphopantothenate. ATP + Pantothenate <=> ADP + D-4'-Phosphopantothenate (R03018, EC 2.7.1.33). Catalysed by type II pantothenate kinase: 590061.
(2) D-4'-Phosphopantothenate => (R)-4'-Phosphopantothenoyl-L-cysteine. ATP + D-4'-Phosphopantothenate + L-Cysteine <=> AMP + Diphosphate + (R)-4'-Phosphopantothenoyl-L-cysteine (R04230, EC 6.3.2.51). Catalysed by phosphopantothenate---cysteine ligase (ATP): 115930015, 763180.
(3) (R)-4'-Phosphopantothenoyl-L-cysteine => Pantetheine 4'-phosphate. (R)-4'-Phosphopantothenoyl-L-cysteine <=> Pantetheine 4'-phosphate + CO2 (R03269, EC 4.1.1.36). Catalysed by phosphopantothenoylcysteine decarboxylase: ppcdc (584017).
(4) Pantetheine 4'-phosphate <=> Dephospho-CoA. ATP + Pantetheine 4'-phosphate <=> Diphosphate + Dephospho-CoA (R03035, EC 2.7.7.3). Catalysed by phosphopantetheine adenylyltransferase / dephospho-CoA kinase: 115923837, 579804.
(5) Dephospho-CoA => CoA. ATP + Dephospho-CoA <=> ADP + CoA (R00130, EC 2.7.1.24). Catalysed by phosphopantetheine adenylyltransferase / dephospho-CoA kinase: 115923837, 579804.

## Pyrimidine degradation, uracil => beta-alanine, thymine => 3-aminoisobutanoate (module M00046, complete in this genome)
(1) Uracil <=> 5,6-Dihydrouracil. 5,6-Dihydrouracil + NADP+ <=> Uracil + NADPH + H+ (R00978, EC 1.3.1.2). Catalysed by dihydropyrimidine dehydrogenase (NADP+): dpyd (575768).
(2) 5,6-Dihydrouracil => 3-Ureidopropionate. 5,6-Dihydrouracil + H2O <=> 3-Ureidopropionate (R02269, EC 3.5.2.2). Catalysed by dihydropyrimidinase: 115918887, 579662.
(3) 3-Ureidopropionate => beta-Alanine. 3-Ureidopropionate + H2O <=> beta-Alanine + CO2 + Ammonia (R00905, EC 3.5.1.6). Catalysed by beta-ureidopropionase: upb1 (585985).
(4) New starting compound: Thymine => (R)-5,6-Dihydrothymine. (R)-5,6-Dihydrothymine + NADP+ <=> Thymine + NADPH + H+ (R01415, EC 1.3.1.2). Catalysed by dihydropyrimidine dehydrogenase (NADP+): dpyd.
(5) (R)-5,6-Dihydrothymine => (R)-3-Ureidoisobutyrate. (R)-5,6-Dihydrothymine + H2O <=> (R)-3-Ureidoisobutyrate (R03055, EC 3.5.2.2). Catalysed by dihydropyrimidinase: 115918887, 579662.
(6) (R)-3-Ureidoisobutyrate => (R)-3-Amino-2-methylpropanoate. (R)-3-Ureidoisobutyrate + H2O <=> (R)-3-Amino-2-methylpropanoate + CO2 + Ammonia (R04666, EC 3.5.1.6). Catalysed by beta-ureidopropionase: upb1.

## Further reactions
- L-Valine <=> 3-Methyl-2-oxobutanoic acid. L-Valine + 2-Oxoglutarate <=> 3-Methyl-2-oxobutanoic acid + L-Glutamate (R01214, EC 2.6.1.42). Catalysed by branched-chain amino acid aminotransferase: 115919491, 583254.
- L-Aspartate => beta-Alanine. L-Aspartate <=> beta-Alanine + CO2 (R00489, EC 4.1.1.11). Catalysed by sulfinoalanine decarboxylase / aspartate 1-decarboxylase: 575490, 586143, 591383.
- 3-Aminopropanal => beta-Alanine. 3-Aminopropanal + NAD+ + H2O <=> beta-Alanine + NADH + H+ (R00904, EC 1.2.1.3). Catalysed by aldehyde dehydrogenase (NAD+): 105445170, 105445554, 581706, 581754, aldh16a1 (593236), 756945.
- Pantetheine 4'-phosphate <=> Dephospho-CoA. Dephospho-CoA + H2O <=> Pantetheine 4'-phosphate + AMP (R03036, EC 3.6.1.9). Catalysed by ectonucleotide pyrophosphatase/phosphodiesterase family member 1/3: 579858, 591232.
- CoA + Apo-[acyl-carrier protein] => Acyl-carrier protein + Adenosine 3',5'-bisphosphate. CoA + Apo-[acyl-carrier protein] <=> Adenosine 3',5'-bisphosphate + Acyl-carrier protein (R01625, EC 2.7.8.-). Catalysed by 4'-phosphopantetheinyl transferase: aasdhppt (581654).
- Pantetheine => Pantetheine 4'-phosphate. ATP + Pantetheine <=> ADP + Pantetheine 4'-phosphate (R02971, EC 2.7.1.33). Catalysed by type II pantothenate kinase: 590061.
- N-((R)-Pantothenoyl)-L-cysteine => (R)-4'-Phosphopantothenoyl-L-cysteine. ATP + N-((R)-Pantothenoyl)-L-cysteine <=> ADP + (R)-4'-Phosphopantothenoyl-L-cysteine (R04391, EC 2.7.1.33). Catalysed by type II pantothenate kinase: 590061.

## Compounds on the reference map, across all species
CoA; Pyruvate; L-Aspartate; Adenosine 3',5'-bisphosphate; L-Cysteine; beta-Alanine; Uracil; 3-Methyl-2-oxobutanoic acid; L-Valine; Acyl-carrier protein; 5,6-Dihydrouracil; (R)-Pantoate; Spermine; Pantetheine; Pantothenate; Dephospho-CoA; 2-Dehydropantoate; (R)-4-Dehydropantoate; (R)-3,3-Dimethylmalate; Pantetheine 4'-phosphate; 3-Ureidopropionate; D-4'-Phosphopantothenate; Apo-[acyl-carrier protein]; N-((R)-Pantothenoyl)-L-cysteine; (R)-2,3-Dihydroxy-3-methylbutanoate; (R)-4'-Phosphopantothenoyl-L-cysteine; 3-Aminopropanal; Pantothenol; (S)-2-Acetolactate; (R)-4-Phosphopantoate

## Modules complete in this genome
- Pyrimidine degradation, uracil => beta-alanine, thymine => 3-aminoisobutanoate (M00046)
- Coenzyme A biosynthesis, pantothenate => CoA (M00120)

## Related pathways
- Glycolysis / Gluconeogenesis; Pyrimidine metabolism; Alanine, aspartate and glutamate metabolism; Cysteine and methionine metabolism; Arginine and proline metabolism; beta-Alanine metabolism; Propanoate metabolism
